Phospholipid biosynthesis in Aggregatimonas sangjinii F202Z8

Genome GCF_005943945.1 (Bacteroidota); 5 of 8 orthologous groups present.

- PlsC, 1-acyl-sn-glycerol-3-phosphate acyltransferase (COG0204; EC 2.3.1.51): FGM00_RS04070 (WP_138851679.1, 269 aa), FGM00_RS04475 (WP_138851754.1, 184 aa), FGM00_RS06250 (WP_138852071.1, 206 aa), FGM00_RS12080 (WP_138853154.1, 347 aa), FGM00_RS15735 (WP_138853822.1, 1230 aa), FGM00_RS16105 (WP_138853893.1, 245 aa), FGM00_RS17410 (WP_138854144.1, 248 aa)
- CdsA, CDP-diglyceride synthetase (COG0575; EC 2.7.7.41): FGM00_RS03275 (WP_138851536.1, 269 aa)
- Cls, Phosphatidylserine/phosphatidylglycerophosphate/cardiolipin synthase (COG1502; EC 2.7.8.8): FGM00_RS18240 (WP_138854296.1, 471 aa)
- Psd, Phosphatidylserine decarboxylase (COG0688; EC 4.1.1.65): FGM00_RS03270 (WP_138851535.1, 226 aa)
- PgpB, Membrane-associated phospholipid phosphatase (COG0671; EC 3.1.3.27): FGM00_RS03055 (WP_138851494.1, 190 aa), FGM00_RS11775 (WP_138853097.1, 189 aa)
Not found in this genome: PlsB (COG2937), PgsA (COG0558), PgpA (COG1267)
